2755382.3 (emmamglass/ProbioticsAndWomensHealth): Citrate cycle (TCA cycle)
Organism: Nocardia huaxiensis
13 reactions and 23 genes.
The model file names no subsystems; reactions are grouped by the subsystem or pathway that their identifiers have in BiGG, VMH, KEGG or MetaCyc, so a group may be only a fragment of its pathway.
Identifiers like nsr:NS506_06510 are KEGG genes, often of other species, which seem to stand in for this genome's matching genes.

- ATP + Pyruvate + H2CO3 -> Oxaloacetate + ADP + Phosphate + H+ in the cytosol. Pyruvic Carboxylase (EC 6.4.1.1), encoded by nsr:NS506_06510.
- H2O + Acetyl-CoA + Oxaloacetate -> CoA + H+ + Citrate in the cytosol. Citrate Synthase (EC 2.3.3.1, 2.3.3.16, 2.3.3.3), encoded by nod:FOH10_27730 or nod:FOH10_27715 or ntp:CRH09_34530.
- Citrate <-> H2O + cis-Aconitate in the cytosol. Aconitate Hydratase (EC 4.2.1.3, 4.2.1.4), encoded by nsr:NS506_04919.
- H2O + cis-Aconitate <-> Isocitrate in the cytosol. Aconitate Hydratase, Cytoplasmic, Putative / Citrate Hydro-Lyase/Aconitase, Putative (EC 4.2.1.3), encoded by nsr:NS506_04919.
- NADP + Isocitrate <-> NADPH + H+ + Oxalosuccinate in the cytosol. Isocitrate:Nadp+ Oxidoreductase (EC 1.1.1.42), encoded by nsr:NS506_07396.
- Oxalosuccinate + H+ -> CO2 + 2-Oxoglutarate in the cytosol. IDH (ambiguous) (EC 1.1.1.42, 4.1.1.-), encoded by nsr:NS506_07396.
- 2-Oxoglutarate + TPP + H+ -> 3-Carboxy-1-hydroxypropyl-ThPP + CO2 in the cytosol. 2-Oxoglutarate Dehydrogenase E1 Component, Putative / Oxoglutarate Decarboxylase, Putative / Alpha-Ketoglutaric Dehydrogenase, Putative (EC 1.2.4.2), encoded by bsd:BLASA_3982.
- 3-Carboxy-1-hydroxypropyl-ThPP + Enzyme N6-(lipoyl)lysine <-> TPP + S-Succinyldihydrolipoamide-E in the cytosol. 2-oxoglutarate dehydrogenase E1 component, putative / oxoglutarate decarboxylase, putative / alpha-ketoglutaric dehydrogenase, putative (EC 1.2.4.2), encoded by bsd:BLASA_3982.
- Succinyl-CoA + Dihydrolipoamide-E <-> S-Succinyldihydrolipoamide-E + CoA in the cytosol. 2-oxoacid dehydrogenase family protein (EC 2.3.1.61), encoded by nsr:NS506_03166.
- NAD + L-Malate <-> NADH + Oxaloacetate + H+ in the cytosol. Malate Dehydrogenase (Nad) (EC 1.1.1.299, 1.1.1.37), encoded by nod:FOH10_17520.
- L-Malate <-> H2O + Fumarate in the cytosol. Fumarate Hydratase (EC 4.2.1.2), encoded by ntp:CRH09_16970 or nsr:NS506_01841.
- Succinate + Q <-> QH2 + Fumarate in the cytosol. Complex_II (EC 1.3.5.1), encoded by nod:FOH10_25820 or nod:FOH10_25830 or nsr:NS506_07348 or caba:SBC2_75270 or nod:FOH10_31975 or ams:AMIS_73760 or nsr:NS506_00533 or sutk:FG381_00475 or nod:FOH10_25825 or lpl:lp_3491.
- Succinate + ATP + CoA <-> ADP + Phosphate + Succinyl-CoA in the cytosol. Succinate Thiokinase (EC 6.2.1.5), encoded by nsr:NS506_01500 or nsr:NS506_01501.

Genes: nsr:NS506_06510, ntp:CRH09_16970, nsr:NS506_01841, nsr:NS506_04919, nsr:NS506_01500, nsr:NS506_01501, nod:FOH10_25820, nod:FOH10_25830, nsr:NS506_07348, caba:SBC2_75270, nod:FOH10_31975, ams:AMIS_73760, nsr:NS506_00533, sutk:FG381_00475, nod:FOH10_25825, lpl:lp_3491, nod:FOH10_27730, nod:FOH10_27715, ntp:CRH09_34530, nsr:NS506_03166, nod:FOH10_17520, nsr:NS506_07396, bsd:BLASA_3982